One subsystem of EMBL GEMs Xanthobacter autotrophicus Py2, a genome-scale metabolic model of Xanthobacter autotrophicus Py2: 3 reactions and 2 genes.
The model file names no subsystems; reactions are grouped by the subsystem or pathway that their identifiers have in BiGG, VMH, KEGG or MetaCyc, so a group may be only a fragment of its pathway.

1. Decaprenyl synthase, EC 2.5.1.91
   Farnesyl diphosphate + 7 Isopentenyl diphosphate => 7 Diphosphate + All trans Decaprenyl diphosphate  (cytosol)
   Genes: WP_012116405.1

2. Undecaprenyl-diphosphate synthase
   Isopentenyl diphosphate + All trans Decaprenyl diphosphate => Diphosphate + Undecaprenyl diphosphate  (cytosol)
   Genes: WP_012116405.1

3. 2C-methyl-D-erythritol 2,4 cyclodiphosphate dehydratase
   2-C-methyl-D-erythritol 2,4-cyclodiphosphate + H+ => 1-hydroxy-2-methyl-2-(E)-butenyl 4-diphosphate + H2O  (cytosol)
   Genes: WP_012113912.1

Genes: WP_012116405.1, WP_012113912.1

Subsystem: Polyprenyl Metabolism